# Lipid metabolism > lipid degradation > phospholipase activities > phospholipase A2 activities > phospholipase A2 (pPLA2-I)

Organism: Carica papaya
Source: MapMan bin assignment (PLAZA 5.0)

Genes assigned to this bin (3):
- Cpa.g.sc198.25
- Cpa.g.sc198.26
- Cpa.g.c44049

Identifier: 5.7.2.2.2
Parent bin: Lipid metabolism > lipid degradation > phospholipase activities > phospholipase A2 activities
